Clusters of the STRING functional association network
Organism: Enterococcus durans
Each line gives the genes, then the name.

LIU_00060, LIU_00065, plsX, glpK, glpO, gla_2, plsC, plsY, LIU_09370, LIU_10850, LIU_10855, gpsA, lgt_4, hprK, LIU_10880, LIU_10885, gpsA-2 -> Mixed, incl. Glycerolipid metabolism, and glycerol-3-phosphate dehydrogenase complex
LIU_00060, LIU_00065, plsX, glpK, glpO, gla_2, plsC, plsY, LIU_09370, gpsA, gpsA-2 -> Glycerolipid metabolism, and glycerol-3-phosphate dehydrogenase complex
plsX, plsC, plsY, LIU_09370, gpsA, gpsA-2 -> Phospholipid metabolism, and O-acyltransferase activity
secY, rpmD, rplR, rplF, rplE, rplX, rplN, rpmC, rplP, rplV, rplB, rplC -> Large ribosomal subunit, and rRNA-binding
LIU_00060, LIU_00065, glpK, glpO, gla_2 -> Alditol metabolic process
LIU_10850, LIU_10855, lgt_4, hprK, LIU_10880, LIU_10885 -> Mixed, incl. YtxH-like protein, and Lipoprotein metabolic process
rpmD, rplF, rplX, rplN, rpmC, rplV -> Large ribosomal subunit, and KOW (Kyprides, Ouzounis, Woese) motif.
LIU_02000, LIU_03315, LIU_03700, LIU_03705, nrdI, nrdG, LIU_04975, LIU_07175, rsmI, LIU_11560, LIU_11565, LIU_11575, tmk, recR, LIU_11590, LIU_11600, LIU_11605, LIU_11610, LIU_12535, nrdH, nrdE, nrdF_1, relA_3 -> Mixed, incl. Pyrimidine metabolism, and RelA/SpoT
LIU_03700, LIU_03705, rsmI, LIU_11560, LIU_11565, LIU_11575, recR, LIU_11590, LIU_11600, LIU_11605, LIU_11610 -> Mixed, incl. Bacterial nucleoid, and mRNA binding
rsmI, LIU_11560, LIU_11565, LIU_11575, recR, LIU_11590 -> Mixed, incl. Bacterial nucleoid, and O-methyltransferase activity
LIU_02000, nrdI, LIU_07175, tmk, nrdH, nrdE, nrdF_1 -> Mixed, incl. Deoxyribonucleotide biosynthetic process, and MafB19-like deaminase
LIU_12115, LIU_12120, LIU_12125, LIU_12130, LIU_12135, LIU_12140 -> Mixed, incl. Thioesterase domain, and Lactone catabolic process
pepV_1, nnrD, LIU_00100, LIU_00105, ydfH, tgt, LIU_00265, queA, acpS, LIU_00695, LIU_00700, metG_2, acpP, LIU_01945, LIU_02700, sbcD, queH, LIU_04175, LIU_04995, dltA, dltC, LIU_05015, LIU_05020, LIU_05025, LIU_05030, LIU_05060, ychM, LIU_05530, fabH, acpA, fabD, fabF, accB, fabZ2, LIU_05780, accD_2, LIU_06400, LIU_07270, LIU_07275, LIU_07465, fabZ1, LIU_07560, LIU_08045, LIU_08225, LIU_08505, LIU_10970, LIU_10975, LIU_13105, LIU_13380, LIU_13385, LIU_13390, mdcG, LIU_13400, mdcC, LIU_13410, LIU_13415, LIU_13420 -> Mixed, incl. Fatty acid biosynthetic process, and Queuosine biosynthesis
pepV_1, nnrD, LIU_00100, LIU_00105, ydfH, acpS, acpP, LIU_01945, LIU_02700, sbcD, LIU_04175, LIU_04995, dltA, dltC, LIU_05015, LIU_05020, LIU_05025, LIU_05030, LIU_05060, ychM, LIU_05530, fabH, acpA, fabD, fabF, accB, fabZ2, LIU_05780, accD_2, LIU_06400, LIU_07270, LIU_07275, LIU_07465, fabZ1, LIU_07560, LIU_08045, LIU_08225, LIU_08505, LIU_13105, LIU_13380, LIU_13385, LIU_13390, mdcG, LIU_13400, mdcC, LIU_13410, LIU_13415, LIU_13420 -> Mixed, incl. Fatty acid biosynthetic process, and Ubiquinone and other terpenoid-quinone biosynthesis
acpS, acpP, LIU_01945, LIU_02700, sbcD, LIU_04175, LIU_04995, dltA, dltC, LIU_05015, LIU_05020, LIU_05025, LIU_05030, LIU_05060, ychM, LIU_05530, fabH, acpA, fabD, fabF, accB, fabZ2, LIU_05780, accD_2, LIU_06400, LIU_07270, LIU_07275, LIU_07465, fabZ1, LIU_07560, LIU_08045, LIU_08225, LIU_08505, LIU_13105, LIU_13380, LIU_13385, LIU_13390, mdcG, LIU_13400, mdcC, LIU_13410, LIU_13415, LIU_13420 -> Mixed, incl. Fatty acid biosynthetic process, and Ubiquinone and other terpenoid-quinone biosynthesis
acpS, acpP, LIU_04995, dltA, dltC, LIU_05015, LIU_05020, LIU_05025, LIU_05030, LIU_05530, fabH, acpA, fabD, fabF, accB, fabZ2, LIU_05780, accD_2, LIU_07270, LIU_07275, LIU_07465, fabZ1, LIU_13380, LIU_13385, LIU_13390, mdcG, LIU_13400, mdcC, LIU_13410, LIU_13415, LIU_13420 -> Mixed, incl. Fatty acid biosynthetic process, and D-Alanine metabolism
acpS, acpP, fabH, acpA, fabD, fabF, accB, fabZ2, LIU_05780, accD_2, LIU_07465, fabZ1, LIU_13380, LIU_13385, LIU_13390, mdcG, LIU_13400, mdcC, LIU_13410, LIU_13415, LIU_13420 -> Fatty acid biosynthetic process, and Acyltransferase family
acpS, acpP, fabH, acpA, fabD, fabF, accB, fabZ2, LIU_05780, accD_2, LIU_07465, fabZ1 -> Fatty acid metabolism, and Lipid A biosynthesis
fabH, fabD, fabF, accB, LIU_05780, accD_2 -> Fatty acid metabolism
LIU_13385, mdcG, LIU_13400, mdcC, LIU_13410, LIU_13415 -> Mixed, incl. Acyl transferase, and Acetyl-CoA carboxylase
LIU_04995, dltA, dltC, LIU_05015, LIU_05020, LIU_05025, LIU_05030, LIU_05530, LIU_07270, LIU_07275 -> Mixed, incl. D-Alanine metabolism, and Peptidase M42
LIU_04995, dltA, dltC, LIU_05015, LIU_05530 -> Lipoteichoic acid metabolic process, and Beta-lactamase
LIU_01945, LIU_02700, sbcD, LIU_04175, ychM, LIU_06400, LIU_07560, LIU_08045, LIU_08225, LIU_08505, LIU_13105 -> Mixed, incl. Ubiquinone and other terpenoid-quinone biosynthesis, and Deoxynucleoside kinase
LIU_01945, LIU_06400, LIU_08045, LIU_08225, LIU_08505, LIU_13105 -> Ubiquinone and other terpenoid-quinone biosynthesis, and Deoxynucleoside kinase
pepV_1, nnrD, LIU_00100, LIU_00105, ydfH -> Mixed, incl. Dipeptidase, and Carbohydrate kinase
LIU_00695, LIU_00700, metG_2, LIU_10970, LIU_10975 -> Mixed, incl. Regulation of translational initiation, and Biotin metabolism
birA, ecfA1, lsrC_2, LIU_01575, LIU_06255, LIU_07225, LIU_07695, LIU_07705, LIU_07920, LIU_07925, LIU_07930, LIU_07935, thiQ_1, aroE, LIU_07950, LIU_07955, LIU_08280, LIU_09130, ribF, aroD, LIU_10735, gloA_2, tadA, LIU_12065, LIU_12775, LIU_12780, pheA, aroK, aroA, LIU_12910, aroC, aroB, aroF_2, LIU_13305, LIU_13310, LIU_13315, paiA, yybA, trpA, trpB, trpF, trpC, trpD, LIU_13355, trpE -> Mixed, incl. Phenylalanine, tyrosine and tryptophan biosynthesis, and Ammonia-lyase activity
birA, LIU_06255, LIU_07225, LIU_07695, LIU_07705, aroE, LIU_07950, LIU_07955, LIU_08280, LIU_09130, ribF, aroD, LIU_10735, gloA_2, tadA, LIU_12065, LIU_12775, LIU_12780, pheA, aroK, aroA, LIU_12910, aroC, aroB, aroF_2, LIU_13305, LIU_13310, LIU_13315, paiA, yybA, trpA, trpB, trpF, trpC, trpD, LIU_13355, trpE -> Mixed, incl. Phenylalanine, tyrosine and tryptophan biosynthesis, and Ammonia-lyase activity
aroE, LIU_07950, LIU_07955, LIU_08280, aroD, pheA, aroK, aroA, LIU_12910, aroC, aroB, aroF_2, trpA, trpB, trpF, trpC, trpD, LIU_13355, trpE -> Phenylalanine, tyrosine and tryptophan biosynthesis
aroE, LIU_07950, LIU_07955, LIU_08280, aroD, pheA, aroK, aroA, LIU_12910, aroC, aroB, aroF_2 -> Aromatic amino acid family biosynthetic process
pheA, aroK, aroA, LIU_12910, aroC, aroB -> Chorismate biosynthetic process, and Aromatic amino acid family biosynthetic process, prephenate pathway
trpF, trpC, trpD, LIU_13355, trpE -> Tryptophan biosynthesis
birA, LIU_06255, LIU_07225, LIU_07695, LIU_07705, LIU_09130, ribF, LIU_10735, gloA_2, tadA, LIU_12065, LIU_12775, LIU_12780, LIU_13310 -> Mixed, incl. Ammonia-lyase activity, and Vicinal oxygen chelate (VOC) domain
LIU_06255, LIU_07225, LIU_09130, gloA_2, LIU_13310 -> Vicinal oxygen chelate (VOC) domain
birA, ribF, LIU_10735, tadA, LIU_12065 -> Riboflavin metabolism, and MafB19-like deaminase
ecfA1, lsrC_2, LIU_01575, LIU_07930, LIU_07935, thiQ_1 -> ABC transporter substrate binding protein, and Branched-chain amino acid transport system / permease component
mprF-2, LIU_09005, LIU_09010, pepT, LIU_09020, LIU_09025, LIU_09030, LIU_09035, LIU_09040, dnaI, LIU_09050, nrdR, LIU_09060, coaE, mutM, ybhL, phaJ, LIU_09090, LIU_09095, LIU_09105, LIU_09110, LIU_09115, LIU_09120, LIU_09125 -> Mostly uncharacterized, incl. Bacterial PH domain, and Primosome complex
mprF-2, LIU_09005, LIU_09010, pepT, LIU_09020, LIU_09025, LIU_09030, LIU_09035, LIU_09040, dnaI, LIU_09050, nrdR -> Mixed, incl. Primosome complex, and ATP-cone domain
mprF-2, LIU_09005, LIU_09010, pepT, LIU_09020, LIU_09025 -> Mixed, incl. Regulation of RNA stability, and Peptidase M20, dimerisation domain
LIU_09060, coaE, mutM, ybhL, phaJ, LIU_09090, LIU_09095, LIU_09105, LIU_09110, LIU_09115, LIU_09120, LIU_09125 -> Mixed, incl. Bacterial PH domain, and DUF218 domain
